Histidine metabolism - Cervus canadensis (wapiti)
KEGG pathway ccad00340
Organism: Cervus canadensis (wapiti) (Eukaryotes > Animals > Mammals > Artiodactyla)
The steps and any description are KEGG's general ones. This genome's genes are matched to them by orthology.
Class: Metabolism > Amino acid metabolism

[Histidine degradation, histidine => N-formiminoglutamate => glutamate (module M00045, complete in this genome)]
1) L-Histidine => Urocanate. L-Histidine <=> Urocanate + Ammonia (R01168, EC 4.3.1.3). Catalysed by histidine ammonia-lyase: HAL (122423489).
2) Urocanate => 4-Imidazolone-5-propanoate. 4-Imidazolone-5-propanoate <=> Urocanate + H2O (R02914, EC 4.2.1.49). Catalysed by urocanate hydratase: UROC1 (122424686).
3) 4-Imidazolone-5-propanoate => N-Formimino-L-glutamate. 4-Imidazolone-5-propanoate + H2O <=> N-Formimino-L-glutamate (R02288, EC 3.5.2.7). Catalysed by imidazolonepropionase: AMDHD1 (122423952).
4) N-Formimino-L-glutamate => N-Formyl-L-glutamate. Reaction R02286. No gene is listed for this step.
5) N-Formyl-L-glutamate => L-Glutamate. Reaction R00525. No gene is listed for this step.
  Alternative to steps 4-5: N-Formimino-L-glutamate <=> L-Glutamate. 5-Formiminotetrahydrofolate + L-Glutamate <=> Tetrahydrofolate + N-Formimino-L-glutamate (R02287, EC 2.1.2.5). Catalysed by glutamate formiminotransferase / formiminotetrahydrofolate cyclodeaminase: FTCD (122445443).

[Further reactions]
  N(pi)-Methyl-L-histidine => beta-Alanyl-N(pi)-methyl-L-histidine. ATP + N(pi)-Methyl-L-histidine + beta-Alanine <=> ADP + Orthophosphate + beta-Alanyl-N(pi)-methyl-L-histidine (R03286, EC 6.3.2.11). Catalysed by carnosine synthase: CARNS1 (122430820).
  beta-Alanyl-N(pi)-methyl-L-histidine => N(pi)-Methyl-L-histidine. beta-Alanyl-N(pi)-methyl-L-histidine + H2O <=> beta-Alanine + N(pi)-Methyl-L-histidine (R03288, EC 3.4.13.20). Catalysed by beta-Ala-His dipeptidase: CNDP1 (122425636).
  Imidazole-4-acetaldehyde => Imidazole-4-acetate. Imidazole-4-acetaldehyde + NAD+ + H2O <=> Imidazole-4-acetate + NADH + H+ (R04065, EC 1.2.1.3). Catalysed by aldehyde dehydrogenase (NAD+): ALDH3A2 (122444313), ALDH2 (122422705), ALDH1B1 (122452789); aldehyde dehydrogenase family 9 member A1: ALDH9A1 (122429812); aldehyde dehydrogenase family 7 member A1: ALDH7A1 (122440104), 122423739.
  N-Formyl-L-aspartate => L-Aspartate. N-Formyl-L-aspartate + H2O <=> Formate + L-Aspartate (R00526, EC 3.5.1.15). Catalysed by aspartoacylase: ASPA (122447334).
  L-Histidine => Carnosine. ATP + L-Histidine + beta-Alanine <=> ADP + Orthophosphate + Carnosine (R01164, EC 6.3.2.11). Catalysed by carnosine synthase: CARNS1.
  Carnosine => L-Histidine. Carnosine + H2O <=> beta-Alanine + L-Histidine (R01166, EC 3.4.13.18, 3.4.13.20). Catalysed by beta-Ala-His dipeptidase: CNDP1; cytosolic nonspecific dipeptidase: CNDP2 (122425597).
  L-Histidine => Histamine. L-Histidine <=> Histamine + CO2 (R01167, EC 4.1.1.22). Catalysed by histidine decarboxylase: 122443619, 122443620.
  Histamine => N-Methylhistamine. S-Adenosyl-L-methionine + Histamine <=> S-Adenosyl-L-homocysteine + N-Methylhistamine (R02155, EC 2.1.1.8). Catalysed by histamine N-methyltransferase: HNMT (122453760).
  N-Methylhistamine => Methylimidazole acetaldehyde. N-Methylhistamine + H2O + Oxygen <=> Methylimidazole acetaldehyde + Ammonia + Hydrogen peroxide (R04674, EC 1.4.3.4). Catalysed by monoamine oxidase: MAOB (122435330), MAOA (122434832).
  Methylimidazole acetaldehyde => Methylimidazoleacetic acid. Methylimidazole acetaldehyde + NAD+ + H2O <=> Methylimidazoleacetic acid + NADH + H+ (R04996, EC 1.2.1.5). Catalysed by aldehyde dehydrogenase (NAD(P)+): 122431337, ALDH3B1 (122431081), ALDH3A1 (122444428).
  Carnosine => beta-Alanyl-N(pi)-methyl-L-histidine. S-Adenosyl-L-methionine + Carnosine <=> S-Adenosyl-L-homocysteine + beta-Alanyl-N(pi)-methyl-L-histidine (R02144, EC 2.1.1.22). Catalysed by carnosine N-methyltransferase: CARNMT1 (122452892).

[Modules complete in this genome]
  Histidine degradation, histidine => N-formiminoglutamate => glutamate (M00045)
